Biotin biosynthesis in Buchnera aphidicola (Stegophylla sp.)

Class: Cofactor biosynthesis. Proteins placed by automatic annotation (unreviewed entries).

Sub-pathway: 7,8-diaminononanoate from 8-amino-7-oxononanoate (SAM route)
Step 1 of 1: adenosylmethionine--8-amino-7-oxononanoate transaminase (EC 2.6.1.62). Genes: bioA (D9V79_00930, A0A4D6YK87)
  (8S)-8-amino-7-oxononanoate + S-adenosyl-L-methionine = S-adenosyl-4-methylsulfanyl-2-oxobutanoate + (7R,8S)-7,8-diammoniononanoate [RHEA:16861]

Sub-pathway: biotin from 7,8-diaminononanoate
Step 1 of 2: dethiobiotin synthase (EC 6.3.3.3). Genes: bioD (D9V79_00920, A0A4D6YB87)
  (7R,8S)-7,8-diammoniononanoate + CO2 + ATP = (4R,5S)-dethiobiotin + ADP + phosphate + 3 H(+) [RHEA:15805]
Step 2 of 2: biotin synthase (EC 2.8.1.6). Genes: bioB (D9V79_00925, A0A4D6YED9)
  (4R,5S)-dethiobiotin + (sulfur carrier)-SH + 2 reduced [2Fe-2S]-[ferredoxin] + 2 S-adenosyl-L-methionine = (sulfur carrier)-H + biotin + 2 5'-deoxyadenosine + 2 L-methionine + 2 oxidized [2Fe-2S]-[ferredoxin] [RHEA:22060]
